Ubiquinone biosynthesis in Marinobacter nauticus

Class: Cofactor biosynthesis. Proteins placed by automatic annotation (unreviewed entries).

Member: chorismate lyase (EC 4.1.3.40). Genes: ubiC (BEE62_02320, A0A1M2UUM2)
  chorismate = 4-hydroxybenzoate + pyruvate [RHEA:16505]
Member: 4-hydroxybenzoate polyprenyltransferase (EC 2.5.1.39). Genes: ubiA (BEE62_02315, A0A1M2UUL4)
  all-trans-octaprenyl diphosphate + 4-hydroxybenzoate = 4-hydroxy-3-(all-trans-octaprenyl)benzoate + diphosphate [RHEA:27782]
Member: 2-methoxy-6-polyprenyl-1,4-benzoquinol methylase (EC 2.1.1.201); demethylmenaquinone methyltransferase (EC 2.1.1.163). Genes: ubiE (BEE62_03180, A0A1M2UV20)
  a 2-methoxy-6-(all-trans-polyprenyl)benzene-1,4-diol + S-adenosyl-L-methionine = a 5-methoxy-2-methyl-3-(all-trans-polyprenyl)benzene-1,4-diol + S-adenosyl-L-homocysteine + H(+) [RHEA:28286]
  a 2-demethylmenaquinol + S-adenosyl-L-methionine = a menaquinol + S-adenosyl-L-homocysteine + H(+) [RHEA:42640]
Member: 4-hydroxy-3-polyprenylbenzoate decarboxylase (EC 4.1.1.98). Genes: ubiD (BEE62_18235, A0A1M2USA6)
  a 4-hydroxy-3-(all-trans-polyprenyl)benzoate + H(+) = a 2-(all-trans-polyprenyl)phenol + CO2 [RHEA:41680]
Member: 3-demethylubiquinol 3-O-methyltransferase (EC 2.1.1.64); 2-polyprenyl-6-hydroxyphenol methylase (EC 2.1.1.222). Genes: ubiG (BEE62_08000, A0A1M2UXL0)
  a 3-demethylubiquinol + S-adenosyl-L-methionine = a ubiquinol + S-adenosyl-L-homocysteine + H(+) [RHEA:44380]
  a 3-(all-trans-polyprenyl)benzene-1,2-diol + S-adenosyl-L-methionine = a 2-methoxy-6-(all-trans-polyprenyl)phenol + S-adenosyl-L-homocysteine + H(+) [RHEA:31411]
Other members. Genes: ubiK (BEE62_17810, A0A1M2US41), BEE62_02180 (A0A1M2UUJ4), ubiJ (BEE62_03175, A0A1M2UV10), BEE62_03125 (A0A1M2UV25), ubiV (BEE62_04510, A0A1M2UVT9), ubiU (BEE62_04505, A0A1M2V1D4), ubiT (BEE62_04535, A0A1M2V1D7)
